KDO(2)-lipid A biosynthesis in Cupriavidus cauae

Class: Glycolipid biosynthesis. Proteins placed by automatic annotation (unreviewed entries).

Other members. Genes: acpP (F1599_07895, A0A5M8B2H2)
